Organism: Mycena indigotica. Proteins placed by automatic annotation (unreviewed entries).

Sub-pathway: L-valine from pyruvate
Step 2 of 4: ketol-acid reductoisomerase (NADP(+)) (EC 1.1.1.86); ketol-acid reductoisomerase [NAD(P)(+)] (EC 1.1.1.383). Genes: MIND_00230800 (A0A8H6T777)
  (2R)-2,3-dihydroxy-3-methylbutanoate + NADP(+) = (2S)-2-acetolactate + NADPH + H(+) [RHEA:22068]
  (2R,3R)-2,3-dihydroxy-3-methylpentanoate + NADP(+) = (S)-2-ethyl-2-hydroxy-3-oxobutanoate + NADPH + H(+) [RHEA:13493]
Step 3 of 4: dihydroxy-acid dehydratase (EC 4.2.1.9). Genes: MIND_00844200 (A0A8H6SHV7)
  (2R,3R)-2,3-dihydroxy-3-methylpentanoate = (S)-3-methyl-2-oxopentanoate + H2O [RHEA:27694]
  (2R)-2,3-dihydroxy-3-methylbutanoate = 3-methyl-2-oxobutanoate + H2O [RHEA:24809]

Not placed at a step:
Other members. Genes: MIND_00048500 (A0A8H6WK46)

Pathway: L-valine biosynthesis (amino-acid biosynthesis) in Mycena indigotica.
